A KEGG organism pathway
Organism: Sulfuriferula sp. AH1 (Prokaryotes > Bacteria > Betaproteobacteria > Sulfuriferula)
Derived from the reference map by orthology, which does not show that the pathway is active here.

Interactions and regulation (reference wiring, genes placed by orthology)
  Orthophosphate is linked to the complex of CAP31_02790 [pstB] + CAP31_09005 [pstA]/CAP31_02795 [pstA] + CAP31_02800 [pstC] + CAP31_03450 [pstS]/CAP31_05120 [pstS]/CAP31_02805 [pstS] (relation type not given).
  Nitrate/Nitrite/Cyanate is linked to the complex of CAP31_01345 [nrtC]/CAP31_12680 [nrtC] + CAP31_01350 [nrtB]/CAP31_12685 [nrtB] + CAP31_01355 [nrtA]/CAP31_12690 [nrtA] (relation type not given).
  Orthophosphoric monoester is linked to the complex of CAP31_09285 [phnC] + CAP31_09275 [phnE]/CAP31_09280 [phnE] + CAP31_09290 [phnD] (relation type not given).
  Lipopolysaccharide is linked to the complex of CAP31_11800 [wzt] + CAP31_11805 [wzm] (relation type not given).
  Alkanesulfonate is linked to the complex of CAP31_01505 [ssuB] + CAP31_01510 [ssuC] + CAP31_01515 [ssuA] (relation type not given).
  Lipo-oligosaccharide is linked to the complex of CAP31_14045 [nodI] + CAP31_14050 [nodJ] (relation type not given).
  Fe3+ is linked to the complex of CAP31_02025 [afuC] + CAP31_02020 [afuB] + CAP31_02015 [afuA] (relation type not given).
  Molybdate is linked to the complex of CAP31_00820 [modC] + CAP31_00815 [modB] + CAP31_00810 [modA] (relation type not given).
  Lipoprotein is linked to the complex of CAP31_09875 [lolD] + CAP31_09880 [lolC_E_F] (relation type not given).
  Lipopolysaccharide is linked to the complex of CAP31_13255 [lptB] + CAP31_10635 [lptG] + CAP31_10640 [lptF] (relation type not given).
  L-Valine/L-Leucine/L-Isoleucine is linked to the complex of CAP31_00470 [livF] + CAP31_00465 [livG] + CAP31_00460 [livM] + CAP31_00455 [livH] + CAP31_00450 [livK] (relation type not given).
  Urea is linked to the complex of CAP31_06715 [urtE] + CAP31_06710 [urtD] + CAP31_06705 [urtC] + CAP31_06700 [urtB] + CAP31_06695 [urtA] (relation type not given).
  Phospholipid is linked to the complex of CAP31_07425 [mlaF]/CAP31_00605 [mlaF] + CAP31_07420 [mlaE]/CAP31_07835 [mlaE]/CAP31_00600 [mlaE] + CAP31_07405 [mlaC] + CAP31_07415 [mlaD]/CAP31_07845 [mlaD]/CAP31_00610 [mlaD] + CAP31_07400 [mlaB] (relation type not given).

Genes
  CAP31_01355: nitrate ABC transporter substrate-binding protein [K15576]
  CAP31_12690: nitrate transporter [K15576]
  CAP31_01350: nitrate ABC transporter, permease protein [K15577]
  CAP31_12685: nitrate ABC transporter, permease protein [K15577]
  CAP31_01345: nitrate/sulfonate/bicarbonate ABC transporter ATP-binding protein [K15578; EC 7.3.2.4]
  CAP31_12680: nitrate ABC transporter ATP-binding protein [K15578; EC 7.3.2.4]
  CAP31_01515: ABC transporter substrate-binding protein [K15553]
  CAP31_01510: ABC transporter permease [K15554]
  CAP31_01505: sulfonate ABC transporter ATP-binding protein [K15555; EC 7.6.2.14]
  CAP31_00810: molybdate ABC transporter substrate-binding protein [K02020]
  CAP31_00815: molybdenum ABC transporter permease subunit [K02018]
  CAP31_00820: molybdenum ABC transporter ATP-binding protein [K02017; EC 7.3.2.5]
  CAP31_02015: Fe(3+) ABC transporter substrate-binding protein [K02012]
  CAP31_02020: ABC transporter permease [K02011]
  CAP31_02025: ABC transporter ATP-binding protein [K02010; EC 7.2.2.7]
  CAP31_07405: hypothetical protein [K07323]
  CAP31_07415: outer membrane lipid asymmetry maintenance protein MlaD [K02067]
  CAP31_07845: hypothetical protein [K02067]
  CAP31_00610: ABC transporter substrate-binding protein [K02067]
  CAP31_07420: ABC transporter permease [K02066]
  CAP31_07835: hypothetical protein [K02066]
  CAP31_00600: hypothetical protein [K02066]
  CAP31_07400: hypothetical protein [K07122]
  CAP31_07425: ABC transporter ATP-binding protein [K02065]
  CAP31_00605: ABC transporter ATP-binding protein [K02065]
  CAP31_03450: phosphate ABC transporter substrate-binding protein PstS [K02040]
  CAP31_05120: ABC transporter substrate-binding protein [K02040]
  CAP31_02805: phosphate ABC transporter substrate-binding protein PstS [K02040]
  CAP31_02800: phosphate ABC transporter permease subunit PstC [K02037]
  CAP31_09005: hypothetical protein [K02038]
  CAP31_02795: phosphate ABC transporter, permease protein PstA [K02038]
  CAP31_02790: phosphate ABC transporter ATP-binding protein [K02036; EC 7.3.2.1]
  CAP31_09290: phosphonate ABC transporter substrate-binding protein [K02044]
  CAP31_09275: phosphonate ABC transporter, permease protein PhnE [K02042]
  CAP31_09280: phosphonate ABC transporter, permease protein PhnE [K02042]
  CAP31_09285: phosphonate ABC transporter ATP-binding protein [K02041; EC 7.3.2.2]
  CAP31_00450: branched chain amino acid ABC transporter substrate-binding protein [K01999]
  CAP31_00455: branched-chain amino acid ABC transporter permease [K01997]
  CAP31_00460: ABC transporter ATP-binding protein [K01998]
  CAP31_00465: ABC transporter ATP-binding protein [K01995]
  CAP31_00470: ABC transporter ATP-binding protein [K01996]
  CAP31_06695: urea ABC transporter substrate-binding protein [K11959]
  CAP31_06700: urea ABC transporter permease subunit UrtB [K11960]
  CAP31_06705: urea ABC transporter permease subunit UrtC [K11961]
  CAP31_06710: urea ABC transporter ATP-binding protein UrtD [K11962]
  CAP31_06715: urea ABC transporter ATP-binding subunit UrtE [K11963]
  CAP31_11805: sugar ABC transporter permease [K09690]
  CAP31_11800: ABC transporter ATP-binding protein [K09691; EC 7.5.2.14]
  CAP31_14050: nodulation protein NodJ [K09694]
  CAP31_14045: nodulation factor ABC transporter ATP-binding protein NodI [K09695]
  CAP31_09880: lipoprotein-releasing system transmembrane subunit LolC [K09808]
  CAP31_09875: lipoprotein-releasing system ATP-binding protein LolD [K09810; EC 7.6.2.-]
  CAP31_10640: LPS export ABC transporter permease LptF [K07091]
  CAP31_10635: LPS export ABC transporter permease LptG [K11720]
  CAP31_13255: LPS export ABC transporter ATP-binding protein [K06861; EC 7.5.2.5]
  CAP31_13405: hypothetical protein [K09811]
  CAP31_13400: cell division ATP-binding protein FtsE [K09812]
  CAP31_13000: lipid A export permease/ATP-binding protein MsbA [K11085; EC 7.5.2.6]
  CAP31_07630: metal ABC transporter permease [K24821]

Name of this pathway: ABC transporters - Sulfuriferula sp. AH1
KEGG pathway sulf02010
Class: Environmental Information Processing > Membrane transport
